Organism: Pseudolactococcus plantarum. Proteins placed by automatic annotation (unreviewed entries).

Sub-pathway: GMP from XMP (L-Gln route)
Step 1 of 1: GMP synthase (glutamine-hydrolyzing) (EC 6.3.5.2). Genes: guaA (RU87_GL001807, A0A2A5RYG1)
  XMP + L-glutamine + ATP + H2O = GMP + L-glutamate + AMP + diphosphate + 2 H(+) [RHEA:11680]

Pathway: GMP biosynthesis (purine metabolism) in Pseudolactococcus plantarum.
